One subsystem of EMBL GEMs Methylobacterium phyllostachyos BL47, a genome-scale metabolic model of Methylobacterium phyllostachyos BL47: 3 reactions and 1 gene.
The model file names no subsystems; reactions are grouped by the subsystem or pathway that their identifiers have in BiGG, VMH, KEGG or MetaCyc, so a group may be only a fragment of its pathway.

1. Mannase
   H2O + Mannotetraose -> D-Mannose + Mannotriose (beta-1,4)  (cytosol)
   Genes: WP_091721122.1

2. Mannase
   H2O + Mannotriose (beta-1,4) -> D-Mannose + Mannobiose (beta-1,4)  (cytosol)
   Genes: WP_091721122.1

3. Mannase
   H2O + Mannobiose (beta-1,4) -> 2 D-Mannose  (cytosol)
   Genes: WP_091721122.1

Subsystem: Mannan Metabolism